Organism: Rattus norvegicus (translated from human by orthology)

Regulation collected from pathway and interaction resources:
1. Ngf (Beta-nerve growth factor) activates [this gene product] [AlzPathway, BioGRID, CA1, CellCall, CellChatDB, CellPhoneDB, CellTalkDB, Cui2007, DIP, DLRP, EMBRACE, Fantom5, HINT, HPMR, HPRD, IntAct, KEGG, Kirouac2010, Lit-BM-17, REACH, Ramilowski2015, SIGNOR, SPIKE, STRING, Sparser, UniProt, Wang, connectomeDB2020, iTALK; PMID 17404842, 9775403, 10490030, 14985763, 1706478, 9290260, 9547236, 27908981, 24224055, 10713102, 1849459, 9083066, 9857023, 11729324, 11738045, 17196528, 15, 12067229, 17409494, 19126759, 22666365, 23772401, 25611061, 27229480, 28090201, 29325876, 30808933, 31871542, 11114882, 17145710, 8155326]
2. A6HIA5 activates (majority of sources) or inhibits [this gene product] [CellChatDB-cofactors, DIP, HPRD, Lit-BM-17, NCI-PID, Wang; PMID 7616616, 7836442, 9927421, 25708205, 10207144, 10235685, 10490030, 10985348, 11150291, 11238898, 11425862, 1280261, 1849459, 1850549, 1850821, 7510697, 7972023, 8155326, 8356095, 8382740, 9099755]
3. [this gene product] ([this gene product]) activates [this gene product] [BioGRID, HINT, HPRD, IntAct, Kinexus, Lit-BM-17, PhosphoSite, SIGNOR, dbPTM, iPTMnet, phosphoELM; PMID 10388563, 31801826, 21187090, 22902478, 24900538, 26285778, 28197073, 29944371, 31699609, 33479642, 35332283, 11159935, 15955426, 18083107, 8155326, 25921289, 10629055, 27655914, 9099755, 15488758, 7510697]
4. Maged1 (Melanoma-associated antigen D1) inhibits [this gene product] [NCI-PID, Wang; PMID 10235685, 10490030, 10985348, 11238898, 11425862, 1280261, 1849459, 1850549, 1850821, 7510697, 8155326, 8356095, 8382740, 9099755]
5. Sqstm1 (Sequestosome-1) activates [this gene product] [BioGRID, HINT, HPRD, InnateDB, SignaLink3; PMID 11244088, 12471037, 17389358, 10747026, 18174161, 18457658, 23331499]
6. Src (Proto-oncogene tyrosine-protein kinase Src) activates [this gene product] [Li2012, NetworKIN, REACH, SIGNOR, Sparser; PMID 17570479, 16860569, 23319303, 20219970]
7. Abl1 acts on [this gene product] [BioGRID, HPRD, KEGG, Lit-BM-17, PhosphoPoint; PMID 10679771, 10708759]
8. Nedd4 inhibits [this gene product] [HINT, Wang; PMID 16701206, 21332718]
9. Ntf3 (Neurotrophin-3) activates [this gene product] [CellCall, CellChatDB, CellPhoneDB, CellTalkDB, DLRP, EMBRACE, KEGG, Kirouac2010, Ramilowski2015, STRING, UniProt, Wang, connectomeDB2020, iTALK; PMID 27908981, 17439940]
10. Ptpn1 (Tyrosine-protein phosphatase non-receptor type 1) inhibits [this gene product] [DOMINO, HPRD, InnateDB, SIGNOR, SPIKE; PMID 12237455, 28919207]
11. Ptpn6 inhibits [this gene product] [DEPOD, SIGNOR, SPIKE; PMID 14662744, 15557341]
12. Sh2b1 activates [this gene product] [HINT, HPRD, Lit-BM-17, Wang; PMID 10708759, 9856458]
13. A6IGR5 activates [this gene product] [HPRD, Lit-BM-17, Wang; PMID 10092678]
14. A6JAL2 acts on [this gene product] [CellChatDB, Cellinker; PMID 27908981]
15. A6JAL5 acts on [this gene product] [CellChatDB, Cellinker; PMID 27908981]
16. App (Amyloid-beta precursor protein) acts on [this gene product] [Cellinker; PMID 24224055]
17. Cbl inhibits [this gene product] [BioGRID, Wang; PMID 21570973]
18. Cblb inhibits [this gene product] [SIGNOR, Wang; PMID 35288194]
19. Ccn2 (CCN family member 2) acts on [this gene product] [CellTalkDB, Cellinker, EMBRACE, Fantom5, Ramilowski2015, STRING, connectomeDB2020, iTALK; PMID 15601748]
20. Dusp26 (Dual specificity protein phosphatase 26) inhibits [this gene product] [SIGNOR; PMID 28701747]
21. ENSRNOG00000069479 acts on [this gene product] [CellChatDB, Cellinker; PMID 27908981]
22. Fyn activates [this gene product] [SIGNOR; PMID 16860569]
23. Klk1b3 acts on [this gene product] [CellChatDB, Cellinker; PMID 27908981]
24. Klk1c12 acts on [this gene product] [CellChatDB, Cellinker; PMID 27908981]
25. Klk1c2 acts on [this gene product] [CellChatDB, Cellinker; PMID 27908981]
26. Klk1c3 acts on [this gene product] [CellChatDB, Cellinker; PMID 27908981]
27. Klk1c4 acts on [this gene product] [CellChatDB, Cellinker; PMID 27908981]
28. Klk1c6 acts on [this gene product] [CellChatDB, Cellinker; PMID 27908981]
29. Klk1c9 acts on [this gene product] [CellChatDB, Cellinker; PMID 27908981]
30. Klk5l1 acts on [this gene product] [CellChatDB, Cellinker; PMID 27908981]
31. Mapk3 (Mitogen-activated protein kinase 3) acts on [this gene product] [HPRD, PhosphoPoint; PMID 1463607]
32. Nedd4l inhibits [this gene product] [HPRD, Wang; PMID 16701206]
33. Ntf4 (Neurotrophin-4) activates [this gene product] [CellCall, CellTalkDB, Cui2007, DLRP, EMBRACE, Fantom5, HPMR, Kirouac2010, Ramilowski2015, SIGNOR, Wang, connectomeDB2020, iTALK; PMID 11114882]
34. Ptprs acts on [this gene product] [DEPOD; PMID 17967490]
35. Ptprz1 acts on [this gene product] [DEPOD; PMID 18477627]
36. Rab7a (Ras-related protein Rab-7a) inhibits [this gene product] [SIGNOR; PMID 16306406]
37. Tie1 acts on [this gene product] [ICELLNET, Wojtowicz2020; PMID 32822567]
38. Signalling regulators without a cited paper, each acts on [this gene product]: A0A0G2K8Y1 [PhosphoPoint]
39. Signalling regulators without a cited paper, each inhibits [this gene product]: A0A8I5Y0P5, A0A8I6AMA1, A0A8I6G5V3, A6IUK8, A6KSD2, Cblc, Itch, Smurf1, Traf6, Wwp1 [Wang]
40. Signalling regulators without a cited paper, each activates [this gene product]: Bdnf, Dnm1 [Wang]
41. A0A0G2K8H8 induces transcription of [this gene product] [ExTRI, GOA, NTNU.Curated; PMID 12810599, 17011544, 18086126, 19016376]
42. A0A8I6AMA1 represses transcription of [this gene product] [ExTRI, GEREDB, NTNU.Curated, TRRUST, DoRothEA confidence D; PMID 11107132, 21123453]
43. Ing4 represses transcription of [this gene product] [TRRUST; PMID 22078444]
44. Jun (Transcription factor Jun) induces transcription of [this gene product] [DoRothEA-A, HTRI, HTRIdb, RegNetwork, TRED, DoRothEA confidence A; PMID 15870692]
45. Transcription factors without a cited paper, each regulates transcription of [this gene product]: A6HC66 [TFe, DoRothEA confidence A]
46. Phosphorylation at Tyr493 by [this gene product] [BEL-Large-Corpus, HPRD, KEA, Li2012, PhosphoSite, REACH, RLIMS-P, SIGNOR, phosphoELM; PMID 11159935, 15955426, 8155326, 15212693, 21184737, 23951412, 31640749, 9099755]
47. Phosphorylation at Tyr499 by [this gene product] [BEL-Large-Corpus, HPRD, KEA, Li2012, PhosphoSite, REACH, RLIMS-P, SIGNOR, phosphoELM; PMID 11159935, 15955426, 8155326, 15212693, 21184737, 23951412, 31640749, 9099755]
48. Phosphorylation at Tyr673 by [this gene product] [HPRD, KEA, PhosphoSite, RLIMS-P, SIGNOR, phosphoELM; PMID 11159935, 23319303, 9099755]
49. Dephosphorylation at Tyr677 by Ptpn6 [DEPOD; PMID 14662744]
50. Phosphorylation at Tyr677 by [this gene product] [HPRD, KEA, PhosphoSite, RLIMS-P, SIGNOR, phosphoELM; PMID 11159935, 18083107, 22951986, 9099755]; Ptpn6 [SIGNOR; PMID 14662744]
51. Phosphorylation at Tyr678 by [this gene product] [HPRD, KEA, PhosphoSite, SIGNOR, phosphoELM; PMID 11159935, 18083107, 9099755]; Ptpn6 [SIGNOR; PMID 14662744]
52. Phosphorylation at Tyr679 by [this gene product] [HPRD, KEA, PhosphoSite, RLIMS-P, SIGNOR, phosphoELM; PMID 11159935, 23319303, 9099755]
53. Dephosphorylation at Tyr683 by Ptpn6 [SIGNOR; PMID 14662744]; Ptpn6 [SIGNOR; PMID 14662744]
54. Phosphorylation at Tyr683 by [this gene product] [HPRD, KEA, PhosphoSite, RLIMS-P, SIGNOR, phosphoELM; PMID 11159935, 18083107, 22951986, 9099755]; Ptpn6 [SIGNOR; PMID 14662744]
55. Dephosphorylation at Tyr684 by Ptpn6 [SIGNOR; PMID 14662744]; Ptpn6 [SIGNOR; PMID 14662744]
56. Phosphorylation at Tyr684 by [this gene product] [HPRD, KEA, PhosphoSite, SIGNOR, phosphoELM; PMID 11159935, 18083107, 9099755]; Ptpn6 [SIGNOR; PMID 14662744]
57. Phosphorylation at Tyr760 by [this gene product] [HPRD, PhosphoSite, RLIMS-P, phosphoELM; PMID 24494677]
58. Phosphorylation at Tyr794 by [this gene product] [HPRD, KEA, Li2012, PhosphoSite, RLIMS-P, SIGNOR, phosphoELM; PMID 11159935, 8155326, 22764098, 9099755]
59. Binding partners, no direction known: Hsp90ab1 [IntAct, Lit-BM-17; PMID 22939624, 25921289]

Target: Ntrk1
Identifier: P35739
Protein name: High affinity nerve growth factor receptor